Lipids in Stenotrophomonas chelatiphaga DSM 21508
Subsystem of EMBL GEMs Stenotrophomonas chelatiphaga DSM 21508, a genome-scale metabolic model of Stenotrophomonas chelatiphaga DSM 21508. It holds 6 reactions and 3 genes.
The model file names no subsystems; reactions are grouped by the subsystem or pathway that their identifiers have in BiGG, VMH, KEGG or MetaCyc, so a group may be only a fragment of its pathway.

- Acetyl-CoA + Decanoyl CoA <-> 3-Oxododecanoyl-CoA + CoA in the cytosol. Acetyl CoA C acyltransferase  decanoyl CoA (EC 2.3.1.16), encoded by WP_057506694.1.
- Acetyl-CoA + Dodecanoyl CoA n C120CoA <-> 3-Oxotetradecanoyl-CoA + CoA in the cytosol. Acetyl CoA C acyltransferase  dodecanoyl CoA, encoded by WP_057506694.1.
- O2 + 2 2-Methylbutanoyl-CoA -> 2 H2O + 2 Trans-2-Methylbut-2-enoyl-CoA in the cytosol. Acyl CoA dehydrogenase  2 methylbutnoyl CoA (EC 1.3.99.2), encoded by WP_057507944.1.
- NAD+ + Decanoyl CoA <-> Trans-Dec-2-enoyl-CoA + H+ + NADH in the cytosol. Acyl CoA dehydrogenase  decanoyl CoA (EC 1.1.1, 1.3.99.3), encoded by WP_057507944.1.
- NAD+ + Dodecanoyl CoA n C120CoA <-> H+ + NADH + Trans Dodec 2 enoyl CoA in the cytosol. Acyl CoA dehydrogenase  dodecanoyl CoA, encoded by WP_057507944.1.
- NAD+ + 3-Hydroxy-2-methylpropanoate -> H+ + NADH + S Methylmalonate semialdehyde in the cytosol. 3 hydroxyacyl CoA dehydrogenase, encoded by WP_057506695.1.

Genes: WP_057506694.1, WP_057507944.1, WP_057506695.1